L-lysine biosynthesis via AAA pathway in Claviceps africana

Class: Amino-acid biosynthesis. Proteins placed by automatic annotation (unreviewed entries).

Sub-pathway: L-alpha-aminoadipate from 2-oxoglutarate
Step 1 of 5: homocitrate synthase (EC 2.3.3.14). Genes: LYS1_1 (E4U42_005787, A0A8K0J362), LYS1_2 (E4U42_005857, A0A8K0J598)
  acetyl-CoA + 2-oxoglutarate + H2O = (2R)-homocitrate + CoA + H(+) [RHEA:12929]
Step 3 of 5: homoaconitate hydratase (EC 4.2.1.36). Genes: LYS4 (E4U42_006392, A0A8K0J8F1)
  (2R,3S)-homoisocitrate = cis-homoaconitate + H2O [RHEA:15485]

Sub-pathway: L-lysine from L-alpha-aminoadipate (fungal route)
Step 1 of 3: L-aminoadipate-semialdehyde dehydrogenase (EC 1.2.1.31); L-2-aminoadipate reductase (EC 1.2.1.95). Genes: E4U42_004739 (A0A8K0JAX3)
  (S)-2-amino-6-oxohexanoate + NAD(+) + H2O = L-2-aminoadipate + NADH + 2 H(+) [RHEA:12308]
  (S)-2-amino-6-oxohexanoate + AMP + diphosphate + NADP(+) = L-2-aminoadipate + NADPH + ATP + H(+) [RHEA:46936]
  (S)-2-amino-6-oxohexanoate + NADP(+) + H2O = L-2-aminoadipate + NADPH + 2 H(+) [RHEA:12304]
Step 3 of 3: saccharopine dehydrogenase (NAD(+), L-lysine-forming) (EC 1.5.1.7). Genes: E4U42_002914 (A0A8K0NJF2)
  L-saccharopine + NAD(+) + H2O = L-lysine + 2-oxoglutarate + NADH + H(+) [RHEA:12440]
